KBase model GCF_001305615.1: Cofactor and Prosthetic Group Biosynthesis
Organism: Actibacterium sp. EMB200-NS6
5 reactions and 8 genes.
The model file names no subsystems; reactions are grouped by the subsystem or pathway that their identifiers have in BiGG, VMH, KEGG or MetaCyc, so a group may be only a fragment of its pathway.

- NADH + H+ + 2-C-methyl-D-erythritol2-4-cyclodiphosphate => H2O + NAD + 1-Hydroxy-2-methyl-2-butenyl 4-diphosphate in the cytosol. 2C-methyl-D-erythritol 2,4 cyclodiphosphate dehydratase, encoded by TQ29_RS10925.
- ATP + L-Tyrosine + L-Cysteine + 1-deoxy-D-xylulose5-phosphate => H2O + CO2 + PPi + AMP + L-Alanine + 2 H+ + 4-Methyl-5--2-phosphoethyl-thiazole + 4-Hydroxy-benzylalcohol in the cytosol. thiazole phosphate synthesis, encoded by TQ29_RS02655 and TQ29_RS09710 and TQ29_RS09185 and TQ29_RS06465 and TQ29_RS02920 and TQ29_RS09715.
- S-Adenosyl-L-methionine + 2 H+ + Cobalt-precorrin 2 <=> S-Adenosyl-homocysteine + Cobalt-precorrin 3 in the cytosol. Cobalt-precorrin-2 C(20)-methyltransferase (EC 2.1.1.151), encoded by TQ29_RS16315.
- S-Adenosyl-L-methionine + 2-Demethylmenaquinone 8 => S-Adenosyl-homocysteine + H+ + Menaquinone 8 in the cytosol. S-adenosylmethione:2-demethylmenaquinone methyltransferase, no gene assigned.
- H2O + NAD + AIR => NADH + 2 Formate + 4 H+ + 4-Amino-5-phosphomethyl-2-methylpyrimidine in the cytosol. 4-amino-2-methyl-5-phosphomethylpyrimidine synthetase, no gene assigned.

Genes: TQ29_RS10925, TQ29_RS02655, TQ29_RS09710, TQ29_RS09185, TQ29_RS06465, TQ29_RS02920, TQ29_RS09715, TQ29_RS16315